Vesicle trafficking > post-Golgi trafficking > coat protein recruiting
Lonicera japonica, MapMan bin assignment (PLAZA 5.0)

Identifier: 22.3.2
Parent bin: Vesicle trafficking > post-Golgi trafficking
Child terms with annotated genes: Vesicle trafficking > post-Golgi trafficking > coat protein recruiting > ARF-GTPase (3); Vesicle trafficking > post-Golgi trafficking > coat protein recruiting > ARF-GTPase guanyl-nucleotide exchange (12); Vesicle trafficking > post-Golgi trafficking > coat protein recruiting > ARF-GTPase activation (13)

Vesicle trafficking > post-Golgi trafficking > coat protein recruiting > ARF-GTPase (3):
Lj1C1033G7, Lj3A721G32, Lj7A470G65

Vesicle trafficking > post-Golgi trafficking > coat protein recruiting > ARF-GTPase guanyl-nucleotide exchange (12):
Lj1A1154G40 Lj2C104G13 Lj3A749T131 Lj3A749T133 Lj3C717T6 Lj3C718T0 Lj5C170G20 Lj7A647T56 Lj7C527G9 Lj8C559T8 Lj9A409G88 Lj9C571G3

Vesicle trafficking > post-Golgi trafficking > coat protein recruiting > ARF-GTPase activation (13):
- Lj1A1212T54
- Lj1A852T42
- Lj1C1161T15
- Lj2A2G30
- Lj2A330G56
- Lj2A98G41
- Lj3A970T59
- Lj5A87T64
- Lj6A837G32
- Lj6C723G12
- Lj8C160T3
- Lj9C413T10
- Lj9C486G12
